Methionine biosynthesis in Candidate division WOR-3 bacterium

Genome GCA_020341755.1 (Other_Bacteria); 5 of 10 orthologous groups present.

- ThrA, Homoserine dehydrogenase (COG0460; EC 1.1.1.3): JSW02_06665 (UCC11043.1, 338 aa)
- MetC, Cystathionine gamma-synthase (COG0626; EC 2.5.1.48): JSW02_00570 (UCC13064.1, 388 aa)
- MetH1, Methionine synthase I (cobalamin-dependent), methyltransferase domain (COG0646; EC 2.1.1.13): JSW02_06375 (UCC10986.1, 300 aa)
- MetH2, Methionine synthase I, cobalamin-binding domain (COG1410; EC 2.1.1.13): JSW02_06365 (UCC10984.1, 238 aa)
- MetK, S-adenosylmethionine synthetase (COG0192; EC 2.5.1.6): JSW02_00175 (UCC11984.1, 379 aa)
Not found in this genome: MetA (COG1897), MET2 (COG2021), MET17 (COG2873), MetE (COG0620), MetK2 (COG1812)
